Organism: Isoptericola variabilis 225. Proteins placed by automatic annotation (unreviewed entries).

Member: purine-nucleoside phosphorylase (EC 2.4.2.1). Genes: Isova_0977 (F6FPX2)
  a purine 2'-deoxy-D-ribonucleoside + phosphate = a purine nucleobase + 2-deoxy-alpha-D-ribose 1-phosphate [RHEA:36431]

Pathway: purine nucleoside salvage (purine metabolism) in Isoptericola variabilis 225.
